# Galactose metabolism - Rhizorhabdus dicambivorans
KEGG pathway rdi00052
Organism: Rhizorhabdus dicambivorans (Prokaryotes > Bacteria > Alphaproteobacteria > Rhizorhabdus)
Derived from the reference map by orthology, which does not show that the pathway is active here.
Class: Metabolism > Carbohydrate metabolism

UDP-Galf biosynthesis, UDP-Glc => UDP-Galf (module M01004, complete in this genome):
1. UDP-glucose <=> UDP-alpha-D-galactose (R00291, EC 5.1.3.2). Catalysed by UDP-glucose 4-epimerase: galE (CMV14_01020).
2. UDP-alpha-D-galactose <=> UDP-alpha-D-galactofuranose (R00505, EC 5.4.99.9). Catalysed by UDP-galactopyranose mutase: glf (CMV14_21500).

Further reactions:
- D-Tagatose 6-phosphate <=> D-Tagatose 1,6-bisphosphate. D-Tagatose 6-phosphate + ATP <=> D-Tagatose 1,6-bisphosphate + ADP (R03236, EC 2.7.1.11). Catalysed by ATP-dependent phosphofructokinase / diphosphate-dependent phosphofructokinase: CMV14_00835.
- alpha-D-Glucose <=> alpha-D-Glucose 6-phosphate. ATP + alpha-D-Glucose <=> ADP + alpha-D-Glucose 6-phosphate (R01786, EC 2.7.1.2). Catalysed by glucokinase: CMV14_01080.
- Sucrose => D-Glucose + D-Fructose. Sucrose + H2O <=> D-Fructose + D-Glucose (R00801, EC 3.2.1.20). Catalysed by alpha-glucosidase: CMV14_12305.
- D-Glucose 1-phosphate <=> UDP-glucose. UTP + D-Glucose 1-phosphate <=> Diphosphate + UDP-glucose (R00289, EC 2.7.7.9). Catalysed by UTP--glucose-1-phosphate uridylyltransferase: galU (CMV14_01885).
- D-Glucose 1-phosphate <=> alpha-D-Glucose 6-phosphate (R00959, EC 5.4.2.2). Catalysed by phosphoglucomutase: CMV14_12315.

Compounds on the reference map, across all species:
UDP-glucose; D-Glucose; UDP-alpha-D-galactose; D-Fructose 6-phosphate; Sucrose; D-Fructose; D-Glucose 1-phosphate; Glycerone phosphate; Glycerol; D-Glyceraldehyde 3-phosphate; D-Galactose; myo-Inositol; D-Mannose; Lactose; alpha-D-Glucose; alpha-D-Galactose 1-phosphate; Raffinose; D-Glyceraldehyde; alpha-D-Glucose 6-phosphate; D-Sorbitol; D-Tagatose; D-Galactonate; alpha-D-Galactose; D-Tagatose 6-phosphate; D-Galactose 6-phosphate; N-Acetyl-D-galactosamine; 2-Dehydro-3-deoxy-D-galactonate; alpha-D-Galactosyl-(1->3)-1D-myo-inositol; 2-Dehydro-3-deoxy-6-phospho-D-galactonate; Stachyose; Galactitol; D-Galactosamine; D-Galactono-1,5-lactone; D-Galactono-1,4-lactone; UDP-alpha-D-galactofuranose; D-Tagatose 1,6-bisphosphate; Lactose 6'-phosphate; Melibiitol; Epimelibiose; 3-beta-D-Galactosyl-sn-glycerol; Melibiose; D-Gal alpha 1->6D-Gal alpha 1->6D-Glucose; Galactan; Galactitol 1-phosphate; N-Acetyl-D-galactosamine 6-phosphate; D-Galactosamine 6-phosphate

Modules complete in this genome:
- UDP-Galf biosynthesis, UDP-Glc => UDP-Galf (M01004)

Related pathways:
- Glycolysis / Gluconeogenesis; Pentose phosphate pathway; Pentose and glucuronate interconversions; Fructose and mannose metabolism; Amino sugar and nucleotide sugar metabolism
